Exchange and demand reactions in Sutterella sp. CAG:521 (metagenomic species pangenome msp_0675)
Subsystem of Gut microbiome atlas model msp_0675, a genome-scale metabolic model of Sutterella sp. CAG:521 (metagenomic species pangenome msp_0675). It holds 133 reactions.

Boundary reactions, boundary, both ways: Cl-; Cu2+; Mg; Ca2+; H2O; H2; Fe2+; fe3; L-Alanine; L-Arginine; L-Asparagine; L-Aspartate; L-Cysteine; L-Glutamate; L-Glutamine; L-Histidine; L-Isoleucine; L-Leucine; L-Lysine; L-Methionine; L-Phenylalanine; L-Threonine; L-Tryptophan; L-Tyrosine; L-Valine; Glycine; L-Proline; Mn2+; Co2+; Folate; H+; Zn2+; L-Serine.
Boundary reactions, boundary, closed by default: Sulfate; NH3; Nitrite; O2; H2S; Allantoin; BIOT; Cytidine; Cytosine; D-Alanine; Deoxyguanosine; Deoxyinosine; Deoxyuridine; D-Serine; Glycerol; GSH; Guanine; Homocysteine; L-Inositol; Ornithine; PPi; XAN; 5'-Deoxyadenosine; BET; Carnosine; Citrate; Cys-Gly; Glycolaldehyde; Methanol; N-Acetyl-D-glucosamine; PM; Putrescine; Salicin; Sorbitol; Spermidine; Taurine; Thiamin; TRHL; Ursin; Oxidized glutathione; Adenine; Nicotinamide; 4-Hydroxybenzoate; D-Glutamate; Nitrate; N-Acetyl-D-mannosamine; Siroheme; Menaquinone 7; 2-Demethylmenaquinone 8; Menaquinone 8; Ubiquinone-8; ABEE; Nicotinamide ribonucleotide; 1,2-Diacyl-sn-glycerol dioctadecanoyl; L-Fucose; Amylose; Melitose; H2O2; Sulfite.
Boundary reactions, boundary, leaves the system: Biomass; Butyrate; D-Lactate; Ethanol; Formate; L-Lactate; Propionate; CO2; Acetate; Succinate; Acetaldehyde; Choline; Acetoacetate; Formaldehyde; Fumarate; indol; Isovaleric acid.
Boundary reactions, boundary, enters the system: Phosphate; D-Glucose; Adenosine; AMP; Deoxyadenosine; D-Ribose; Heme; HYXN; Inosine; LACT; Maltose; Niacin; Pyridoxal; Riboflavin; Sucrose; Thyminose; Uracil; Uridine; PAN; D-Fructose; D-Mannose; beta D-Galactose; Starch; Melibiose.